One subsystem of L4mf_union_c (haecon-GEM), a genome-scale metabolic model of Haemonchus contortus: 3 reactions and 7 genes.

1. ATP:acylglycerol 3-phosphotransferase, EC 2.7.1.94
   1-acylglycerol-LD-PE pool + ATP -> ADP + H+ + 1-acylglycerol-3P pool  (cytosol)
   Genes: V3C99_013263
   KEGG R02757

2. acyl-CoA:1-acyl-sn-glycerol-3-phosphate 2-O-acyltransferase, EC 2.3.1.51
   1-acylglycerol-3P pool + acyl-CoA pool -> CoA + phosphatidate-LD-TAG pool  (cytosol)
   Genes: V3C99_003853 or V3C99_015392 or V3C99_017043 or V3C99_018559
   Rhea 19709; KEGG R02241

3. CDPethanolamine:1-alkyl-2-acylglycerol ethanolaminephosphotransferase, EC 2.7.8.1
   1-alkyl-2-acylglycerol + CDP-ethanolamine -> 1-alkyl-2-acylglycerophosphoethanolamine + CMP + H+  (cytosol)
   Genes: V3C99_003914 or V3C99_017086
   Rhea 36187; KEGG R06364; MetaNetX MNXR110181

Genes: V3C99_003853, V3C99_015392, V3C99_017043, V3C99_018559, V3C99_013263, V3C99_003914, V3C99_017086

Subsystem: Glycerolipid metabolism